Organism: Leptospira saintgironsiae. Proteins placed by automatic annotation (unreviewed entries).

Member: 3-oxoacyl-[acyl-carrier-protein] reductase (EC 1.1.1.100). Genes: CH362_11670 (A0A2M9YC17)
  a (3R)-hydroxyacyl-[ACP] + NADP(+) = a 3-oxoacyl-[ACP] + NADPH + H(+) [RHEA:17397]
Other members. Genes: acpP (CH362_11675, A0A2M9YC57)

Pathway: fatty acid biosynthesis (lipid metabolism) in Leptospira saintgironsiae.
